Pathway: Aminobenzoate degradation - Campylobacter vicugnae
KEGG pathway camz00627
Organism: Campylobacter vicugnae (Prokaryotes > Bacteria > Campylobacterota > Campylobacter)
The steps and any description are KEGG's general ones. This genome's genes are matched to them by orthology.
Class: Metabolism > Xenobiotics biodegradation and metabolism

[Reactions]
  Phenol => 4-Hydroxybenzoate. 4-Hydroxybenzoate <=> Phenol + CO2 (R01238, EC 4.1.1.61). Catalysed by flavin prenyltransferase: ubiX (CVIC12175_0111).
  Benzonitrile => Benzoate. Benzonitrile + 2 H2O <=> Benzoate + Ammonia (R05591, EC 3.5.5.1). Catalysed by nitrilase: CVIC12175_1033.
